Nucleotide sugar metabolism in Enterobacter hormaechei ATCC 49162
Subsystem of AGORA2 Enterobacter hormaechei ATCC 49162, a genome-scale metabolic model of Enterobacter hormaechei ATCC 49162, version 2.01. It holds 6 reactions and 12 genes.

- D-Glucose 1-phosphate + GTP + H+ => GDP-glucose + Diphosphate in the cytosol. GTP:alpha-D-glucose-1-phosphate guanylyltransferase, encoded by kdsB [WP_006809376.1] or BH712_RS06205.
- CDP-3,6-dideoxy-D-glucose <=> CDP-3,6-dideoxy-D-mannose in the cytosol. CDP-3,6-dideoxy-D-glucose 2-epimerase, encoded by BH712_RS13685 or wecB [WP_006812390.1].
- ADP + D-Glucose 1-phosphate + H+ <=> ADP alpha-D-glucoside(2-) + phosphate in the cytosol. ADP:glucose-1-phosphate adenylyltransferase, encoded by cysN [WP_006811769.1].
- dTTP + D-Glucose 1-phosphate + H+ => dTDP-glucose(2-) + Diphosphate in the cytosol. Glucose-1-Phosphate Thymidylyltransferase (EC 2.7.7.24), encoded by rfbA [WP_006811219.1] or BH712_RS18090. MetaNetX MNXR69063.
- dTDP-glucose(2-) => dTDP-4-dehydro-6-deoxy-alpha-D-glucose(2-) + H2O in the cytosol. DTDPglucose 4, 6-Dehydratase (EC 4.2.1.46), encoded by BH712_RS18085 or rfbB [WP_006811220.1] or BH712_RS18100. MetaNetX MNXR5009.
- ATP + alpha-D-Ribose 5-phosphate <=> ADP + H+ + D-Ribose 1,5-bisphosphate in the cytosol. ATP:D-ribose-5-phosphate 1-phosphotransferase, encoded by tdk [WP_032674110.1] or BH712_RS01225.